Estrogen metabolism in Mus musculus
Subsystem of MMR (Mouse-GEM), a genome-scale metabolic model of Mus musculus. It holds 62 reactions and 61 genes.

1. Unspecific Monooxygenase, EC 1.14.14.1
   2 H+ + O2 + testosterone => 19-hydroxytestosterone + H2O  (cytosol)
   Genes: Cyp19a1 or Cyp1a1 or Cyp1a2 or Cyp1b1 or Cyp2a4 or Cyp2a5 or Cyp2b10 or Cyp2c29 or Cyp2c50 or Cyp2c55 or Cyp2c65 or Cyp2d22 or Cyp2e1 or Cyp2f2 or Cyp2j6 or Cyp2s1 or Cyp2u1 or Cyp3a41a or Cyp3a57 or Cyp4b1 or Cyp4f14 or Cyp4f15 or Cyp4f40 or Cyp4x1

2. HMR_2030, EC 1.14.14.1
   19-hydroxytestosterone + 2 H+ + O2 => 19-oxo-testosterone + 2 H2O  (cytosol)
   Genes: Cyp19a1 or Cyp1a1 or Cyp1a2 or Cyp1b1 or Cyp2a4 or Cyp2a5 or Cyp2b10 or Cyp2c29 or Cyp2c50 or Cyp2c55 or Cyp2c65 or Cyp2d22 or Cyp2e1 or Cyp2f2 or Cyp2j6 or Cyp2s1 or Cyp2u1 or Cyp3a41a or Cyp3a57 or Cyp4b1 or Cyp4f14 or Cyp4f15 or Cyp4f40 or Cyp4x1

3. HMR_2031, EC 1.14.14.1
   19-oxo-testosterone + 2 H+ + O2 => estradiol-17beta + formate + H2O  (cytosol)
   Genes: Cyp19a1 or Cyp1a1 or Cyp1a2 or Cyp1b1 or Cyp2a4 or Cyp2a5 or Cyp2b10 or Cyp2c29 or Cyp2c50 or Cyp2c55 or Cyp2c65 or Cyp2d22 or Cyp2e1 or Cyp2f2 or Cyp2j6 or Cyp2s1 or Cyp2u1 or Cyp3a41a or Cyp3a57 or Cyp4b1 or Cyp4f14 or Cyp4f15 or Cyp4f40 or Cyp4x1

4. HMR_2042, EC 1.14.14.1
   estradiol-17beta + H+ + NADPH + O2 => 2-hydroxyestradiol-17beta + H2O + NADP+  (cytosol)
   Genes: Cyp19a1 or Cyp1a1 or Cyp1a2 or Cyp1b1 or Cyp2a4 or Cyp2a5 or Cyp2b10 or Cyp2c29 or Cyp2c50 or Cyp2c55 or Cyp2c65 or Cyp2d22 or Cyp2e1 or Cyp2f2 or Cyp2j6 or Cyp2s1 or Cyp2u1 or Cyp3a41a or Cyp3a57 or Cyp4b1 or Cyp4f14 or Cyp4f15 or Cyp4f40 or Cyp4x1

5. HMR_2044, EC 2.1.1.6
   2-hydroxy-3-methoxy-17beta-estradiol + SAH <=> 2-hydroxyestradiol-17beta + SAM  (cytosol)
   Genes: Comt or Tomt

6. HMR_2045, EC 2.1.1.6
   2-hydroxyestradiol-17beta + SAM <=> 2-methoxyestradiol-17beta + SAH  (cytosol)
   Genes: Comt or Tomt

7. HMR_2099, EC 1.11.1.7, 1.11.1.8, 1.11.2.2
   17beta-estradiol-2,3-semiquinone + 2 H+ + H2O <=> 2-hydroxyestradiol-17beta + H2O2  (cytosol)
   Genes: Epx or Lpo or Mpo or Tpo

8. HMR_2046, EC 1.14.13.67
   estradiol-17beta + H+ + NADPH + O2 => 4-hydroxy-17beta-estradiol + H2O + NADP+  (cytosol)

9. HMR_2048, EC 2.1.1.6
   4-hydroxy-17beta-estradiol + SAM <=> 4-methoxy-17beta-estradiol + SAH  (cytosol)
   Genes: Comt or Tomt

10. Peroxidase, EC 1.11.1.7, 1.11.1.8, 1.11.2.2
   17beta-estradiol-3,4-semiquinone + 2 H2O <=> 4-hydroxy-17beta-estradiol + H2O2  (cytosol)
   Genes: Epx or Lpo or Mpo or Tpo

11. HMR_2032, EC 1.14.14.1
   4-androstene-3,17-dione + 2 H+ + O2 => 19-hydroxyandrostenedione + H2O  (cytosol)
   Genes: Cyp19a1 or Cyp1a1 or Cyp1a2 or Cyp1b1 or Cyp2a4 or Cyp2a5 or Cyp2b10 or Cyp2c29 or Cyp2c50 or Cyp2c55 or Cyp2c65 or Cyp2d22 or Cyp2e1 or Cyp2f2 or Cyp2j6 or Cyp2s1 or Cyp2u1 or Cyp3a41a or Cyp3a57 or Cyp4b1 or Cyp4f14 or Cyp4f15 or Cyp4f40 or Cyp4x1

12. HMR_2033, EC 1.14.14.1
   19-hydroxyandrostenedione + 2 H+ + O2 => 19-oxoandrostenedione + 2 H2O  (cytosol)
   Genes: Cyp19a1 or Cyp1a1 or Cyp1a2 or Cyp1b1 or Cyp2a4 or Cyp2a5 or Cyp2b10 or Cyp2c29 or Cyp2c50 or Cyp2c55 or Cyp2c65 or Cyp2d22 or Cyp2e1 or Cyp2f2 or Cyp2j6 or Cyp2s1 or Cyp2u1 or Cyp3a41a or Cyp3a57 or Cyp4b1 or Cyp4f14 or Cyp4f15 or Cyp4f40 or Cyp4x1

13. HMR_2034, EC 1.14.14.1
   19-oxoandrostenedione + 2 H+ + O2 => estrone + formate + H2O  (cytosol)
   Genes: Cyp19a1 or Cyp1a1 or Cyp1a2 or Cyp1b1 or Cyp2a4 or Cyp2a5 or Cyp2b10 or Cyp2c29 or Cyp2c50 or Cyp2c55 or Cyp2c65 or Cyp2d22 or Cyp2e1 or Cyp2f2 or Cyp2j6 or Cyp2s1 or Cyp2u1 or Cyp3a41a or Cyp3a57 or Cyp4b1 or Cyp4f14 or Cyp4f15 or Cyp4f40 or Cyp4x1

14. HMR_2036, EC 1.1.1.62
   estrone + H+ + NADPH => estradiol-17beta + NADP+  (cytosol)
   Genes: Hsd17b8 [H2-Ke6] or Hsd17b1 or Hsd17b11 or Hsd17b12 or Hsd17b2 or Hsd17b6 or Hsd17b7

15. HMR_2037, EC 2.8.2.4
   estrone + PAPS => estrone 3-sulfate + PAP  (cytosol)
   Genes: Sult1e1

16. HMR_2038, EC 3.1.6.1, 3.1.6.2
   estrone 3-sulfate + H2O => estrone + sulfate  (cytosol)
   Genes: Arsa or Sts

17. HMR_2049, EC 1.14.13.67
   estrone + H+ + NADPH + O2 => 4-hydroxyestrone + H2O + NADP+  (cytosol)

18. HMR_2052, EC 2.1.1.6
   4-hydroxyestrone + SAM <=> 4-methoxyestrone + SAH  (cytosol)
   Genes: Comt or Tomt

19. HMR_2076, EC 1.11.1.7, 1.11.1.8, 1.11.2.2
   4-hydroxyestrone + H2O2 <=> estrone-3,4-semiquinone + 2 H+ + H2O  (cytosol)
   Genes: Epx or Lpo or Mpo or Tpo

20. HMR_2079
   estrone-3,4-semiquinone + O2 => estrone-3,4-quinone + O2-  (cytosol)

21. HMR_2083, EC 2.5.1.18
   estrone-3,4-quinone + GSH => 4-hydroxyestrone-2-S-glutathione  (cytosol)
   Genes: Gsta13 [Gm3776] or Gsta1 or Gsta2 or Gsta3 or Gsta4 or Gstk1 or Gstm1 or Gstm2 or Gstm3 or Gstm4 or Gstm5 or Gsto1 or Gsto2 or Gstp1 or Gstt1 or Gstt2 or Gstz1 or Hpgds or Mgst1 or Mgst2 or Mgst3

22. HMR_2053, EC 1.14.14.1
   estrone + H+ + NADPH + O2 => 16alpha-hydroxyestrone + H2O + NADP+  (cytosol)
   Genes: Cyp19a1 or Cyp1a1 or Cyp1a2 or Cyp1b1 or Cyp2a4 or Cyp2a5 or Cyp2b10 or Cyp2c29 or Cyp2c50 or Cyp2c55 or Cyp2c65 or Cyp2d22 or Cyp2e1 or Cyp2f2 or Cyp2j6 or Cyp2s1 or Cyp2u1 or Cyp3a41a or Cyp3a57 or Cyp4b1 or Cyp4f14 or Cyp4f15 or Cyp4f40 or Cyp4x1

23. HMR_2055, EC 1.14.13.67
   estrone + H+ + NADPH + O2 => 2-hydroxyestrone + H2O + NADP+  (cytosol)

24. HMR_2058, EC 2.1.1.6
   2-hydroxyestrone + SAM <=> 2-methoxyestrone + SAH  (cytosol)
   Genes: Comt or Tomt

25. HMR_2060, EC 2.1.1.6
   2-hydroxy-3-methoxyestrone + SAH <=> 2-hydroxyestrone + SAM  (cytosol)
   Genes: Comt or Tomt

26. HMR_2061, EC 1.11.1.7, 1.11.1.8, 1.11.2.2
   2-hydroxyestrone + H2O2 <=> estrone-2,3-semiquinone + 2 H+ + H2O  (cytosol)
   Genes: Epx or Lpo or Mpo or Tpo

27. HMR_2064
   estrone-2,3-semiquinone + O2 => estrone-2,3-quinone + O2-  (cytosol)

28. HMR_2068, EC 2.5.1.18
   estrone-2,3-quinone + GSH => 2-hydroxyestrone-1-S-glutathione  (cytosol)
   Genes: Gsta13 [Gm3776] or Gsta1 or Gsta2 or Gsta3 or Gsta4 or Gstk1 or Gstm1 or Gstm2 or Gstm3 or Gstm4 or Gstm5 or Gsto1 or Gsto2 or Gstp1 or Gstt1 or Gstt2 or Gstz1 or Hpgds or Mgst1 or Mgst2 or Mgst3

29. HMR_2072, EC 2.5.1.18
   estrone-2,3-quinone + GSH => 2-hydroxyestrone-4-S-glutathione  (cytosol)
   Genes: Gsta13 [Gm3776] or Gsta1 or Gsta2 or Gsta3 or Gsta4 or Gstk1 or Gstm1 or Gstm2 or Gstm3 or Gstm4 or Gstm5 or Gsto1 or Gsto2 or Gstp1 or Gstt1 or Gstt2 or Gstz1 or Hpgds or Mgst1 or Mgst2 or Mgst3

30. HMR_2043, EC 1.14.14.1
   estradiol-17beta + H+ + NADPH + O2 => 2-hydroxyestradiol-17beta + H2O + NADP+  (endoplasmic reticulum)
   Genes: Cyp19a1 or Cyp1a1 or Cyp1a2 or Cyp1b1 or Cyp2a4 or Cyp2a5 or Cyp2b10 or Cyp2c29 or Cyp2c50 or Cyp2c55 or Cyp2c65 or Cyp2d22 or Cyp2e1 or Cyp2f2 or Cyp2j6 or Cyp2s1 or Cyp2u1 or Cyp3a41a or Cyp3a57 or Cyp4b1 or Cyp4f14 or Cyp4f15 or Cyp4f40 or Cyp4x1

31. HMR_2047, EC 1.14.13.67
   estradiol-17beta + H+ + NADPH + O2 => 4-hydroxy-17beta-estradiol + H2O + NADP+  (endoplasmic reticulum)

32. HMR_2051, EC 1.14.13.67
   estrone + H+ + NADPH + O2 => 4-hydroxyestrone + H2O + NADP+  (endoplasmic reticulum)

33. HMR_2078, EC 1.11.1.7, 1.11.1.8, 1.11.2.2
   4-hydroxyestrone + H2O2 <=> estrone-3,4-semiquinone + 2 H+ + H2O  (endoplasmic reticulum)
   Genes: Epx or Lpo or Mpo or Tpo

34. HMR_2054, EC 1.14.14.1
   estrone + H+ + NADPH + O2 => 16alpha-hydroxyestrone + H2O + NADP+  (endoplasmic reticulum)
   Genes: Cyp19a1 or Cyp1a1 or Cyp1a2 or Cyp1b1 or Cyp2a4 or Cyp2a5 or Cyp2b10 or Cyp2c29 or Cyp2c50 or Cyp2c55 or Cyp2c65 or Cyp2d22 or Cyp2e1 or Cyp2f2 or Cyp2j6 or Cyp2s1 or Cyp2u1 or Cyp3a41a or Cyp3a57 or Cyp4b1 or Cyp4f14 or Cyp4f15 or Cyp4f40 or Cyp4x1

35. HMR_2057, EC 1.14.13.67
   estrone + H+ + NADPH + O2 => 2-hydroxyestrone + H2O + NADP+  (endoplasmic reticulum)

36. HMR_2059, EC 2.1.1.6
   2-hydroxyestrone + SAM <=> 2-methoxyestrone + SAH  (endoplasmic reticulum)
   Genes: Comt or Tomt

37. HMR_2063, EC 1.11.1.7, 1.11.1.8, 1.11.2.2
   2-hydroxyestrone + H2O2 <=> estrone-2,3-semiquinone + 2 H+ + H2O  (endoplasmic reticulum)
   Genes: Epx or Lpo or Mpo or Tpo

38. HMR_2069, EC 2.5.1.18
   estrone-2,3-quinone + GSH => 2-hydroxyestrone-1-S-glutathione  (mitochondria)
   Genes: Gsta13 [Gm3776] or Gsta1 or Gsta2 or Gsta3 or Gsta4 or Gstk1 or Gstm1 or Gstm2 or Gstm3 or Gstm4 or Gstm5 or Gsto1 or Gsto2 or Gstp1 or Gstt1 or Gstt2 or Gstz1 or Hpgds or Mgst1 or Mgst2 or Mgst3

39. HMR_2070, EC 2.5.1.18
   estrone-2,3-quinone + GSH => 2-hydroxyestrone-1-S-glutathione  (endoplasmic reticulum)
   Genes: Gsta13 [Gm3776] or Gsta1 or Gsta2 or Gsta3 or Gsta4 or Gstk1 or Gstm1 or Gstm2 or Gstm3 or Gstm4 or Gstm5 or Gsto1 or Gsto2 or Gstp1 or Gstt1 or Gstt2 or Gstz1 or Hpgds or Mgst1 or Mgst2 or Mgst3

40. HMR_2071, EC 2.5.1.18
   estrone-2,3-quinone + GSH => 2-hydroxyestrone-1-S-glutathione  (peroxisome)
   Genes: Gsta13 [Gm3776] or Gsta1 or Gsta2 or Gsta3 or Gsta4 or Gstk1 or Gstm1 or Gstm2 or Gstm3 or Gstm4 or Gstm5 or Gsto1 or Gsto2 or Gstp1 or Gstt1 or Gstt2 or Gstz1 or Hpgds or Mgst1 or Mgst2 or Mgst3

41. HMR_2073, EC 2.5.1.18
   estrone-2,3-quinone + GSH => 2-hydroxyestrone-4-S-glutathione  (mitochondria)
   Genes: Gsta13 [Gm3776] or Gsta1 or Gsta2 or Gsta3 or Gsta4 or Gstk1 or Gstm1 or Gstm2 or Gstm3 or Gstm4 or Gstm5 or Gsto1 or Gsto2 or Gstp1 or Gstt1 or Gstt2 or Gstz1 or Hpgds or Mgst1 or Mgst2 or Mgst3

42. HMR_2074, EC 2.5.1.18
   estrone-2,3-quinone + GSH => 2-hydroxyestrone-4-S-glutathione  (endoplasmic reticulum)
   Genes: Gsta13 [Gm3776] or Gsta1 or Gsta2 or Gsta3 or Gsta4 or Gstk1 or Gstm1 or Gstm2 or Gstm3 or Gstm4 or Gstm5 or Gsto1 or Gsto2 or Gstp1 or Gstt1 or Gstt2 or Gstz1 or Hpgds or Mgst1 or Mgst2 or Mgst3

43. HMR_2075, EC 2.5.1.18
   estrone-2,3-quinone + GSH => 2-hydroxyestrone-4-S-glutathione  (peroxisome)
   Genes: Gsta13 [Gm3776] or Gsta1 or Gsta2 or Gsta3 or Gsta4 or Gstk1 or Gstm1 or Gstm2 or Gstm3 or Gstm4 or Gstm5 or Gsto1 or Gsto2 or Gstp1 or Gstt1 or Gstt2 or Gstz1 or Hpgds or Mgst1 or Mgst2 or Mgst3

44. HMR_2084, EC 2.5.1.18
   estrone-3,4-quinone + GSH => 4-hydroxyestrone-2-S-glutathione  (mitochondria)
   Genes: Gsta13 [Gm3776] or Gsta1 or Gsta2 or Gsta3 or Gsta4 or Gstk1 or Gstm1 or Gstm2 or Gstm3 or Gstm4 or Gstm5 or Gsto1 or Gsto2 or Gstp1 or Gstt1 or Gstt2 or Gstz1 or Hpgds or Mgst1 or Mgst2 or Mgst3

45. HMR_2085, EC 2.5.1.18
   estrone-3,4-quinone + GSH => 4-hydroxyestrone-2-S-glutathione  (endoplasmic reticulum)
   Genes: Gsta13 [Gm3776] or Gsta1 or Gsta2 or Gsta3 or Gsta4 or Gstk1 or Gstm1 or Gstm2 or Gstm3 or Gstm4 or Gstm5 or Gsto1 or Gsto2 or Gstp1 or Gstt1 or Gstt2 or Gstz1 or Hpgds or Mgst1 or Mgst2 or Mgst3

46. HMR_2086, EC 2.5.1.18
   estrone-3,4-quinone + GSH => 4-hydroxyestrone-2-S-glutathione  (peroxisome)
   Genes: Gsta13 [Gm3776] or Gsta1 or Gsta2 or Gsta3 or Gsta4 or Gstk1 or Gstm1 or Gstm2 or Gstm3 or Gstm4 or Gstm5 or Gsto1 or Gsto2 or Gstp1 or Gstt1 or Gstt2 or Gstz1 or Hpgds or Mgst1 or Mgst2 or Mgst3

47. Peroxidase, EC 1.11.1.7, 1.11.1.8, 1.11.2.2
   17beta-estradiol-3,4-semiquinone + 2 H2O <=> 4-hydroxy-17beta-estradiol + H2O2  (lysosome)
   Genes: Epx or Lpo or Mpo or Tpo

48. HMR_2091
   17beta-estradiol-3,4-semiquinone + O2 => 17beta-estradiol-3,4-quinone + O2-  (cytosol)

49. HMR_2095, EC 2.5.1.18
   17beta-estradiol-3,4-quinone + GSH => 4-hydroxy-17beta-estradiol-2-S-glutathione  (cytosol)
   Genes: Gsta13 [Gm3776] or Gsta1 or Gsta2 or Gsta3 or Gsta4 or Gstk1 or Gstm1 or Gstm2 or Gstm3 or Gstm4 or Gstm5 or Gsto1 or Gsto2 or Gstp1 or Gstt1 or Gstt2 or Gstz1 or Hpgds or Mgst1 or Mgst2 or Mgst3

50. HMR_2096, EC 2.5.1.18
   17beta-estradiol-3,4-quinone + GSH => 4-hydroxy-17beta-estradiol-2-S-glutathione  (mitochondria)
   Genes: Gsta13 [Gm3776] or Gsta1 or Gsta2 or Gsta3 or Gsta4 or Gstk1 or Gstm1 or Gstm2 or Gstm3 or Gstm4 or Gstm5 or Gsto1 or Gsto2 or Gstp1 or Gstt1 or Gstt2 or Gstz1 or Hpgds or Mgst1 or Mgst2 or Mgst3

51. HMR_2097, EC 2.5.1.18
   17beta-estradiol-3,4-quinone + GSH => 4-hydroxy-17beta-estradiol-2-S-glutathione  (endoplasmic reticulum)
   Genes: Gsta13 [Gm3776] or Gsta1 or Gsta2 or Gsta3 or Gsta4 or Gstk1 or Gstm1 or Gstm2 or Gstm3 or Gstm4 or Gstm5 or Gsto1 or Gsto2 or Gstp1 or Gstt1 or Gstt2 or Gstz1 or Hpgds or Mgst1 or Mgst2 or Mgst3

52. HMR_2098, EC 2.5.1.18
   17beta-estradiol-3,4-quinone + GSH => 4-hydroxy-17beta-estradiol-2-S-glutathione  (peroxisome)
   Genes: Gsta13 [Gm3776] or Gsta1 or Gsta2 or Gsta3 or Gsta4 or Gstk1 or Gstm1 or Gstm2 or Gstm3 or Gstm4 or Gstm5 or Gsto1 or Gsto2 or Gstp1 or Gstt1 or Gstt2 or Gstz1 or Hpgds or Mgst1 or Mgst2 or Mgst3

53. HMR_2100, EC 1.11.1.7, 1.11.1.8, 1.11.2.2
   17beta-estradiol-2,3-semiquinone + 2 H+ + H2O <=> 2-hydroxyestradiol-17beta + H2O2  (lysosome)
   Genes: Epx or Lpo or Mpo or Tpo

54. HMR_2102
   17beta-estradiol-2,3-semiquinone + O2 => 17beta-estradiol-2,3-quinone + O2-  (cytosol)

55. HMR_2106, EC 2.5.1.18
   17beta-estradiol-2,3-quinone + GSH => 2-hydroxy-17beta-estradiol-4-S-glutathione  (cytosol)
   Genes: Gsta13 [Gm3776] or Gsta1 or Gsta2 or Gsta3 or Gsta4 or Gstk1 or Gstm1 or Gstm2 or Gstm3 or Gstm4 or Gstm5 or Gsto1 or Gsto2 or Gstp1 or Gstt1 or Gstt2 or Gstz1 or Hpgds or Mgst1 or Mgst2 or Mgst3

56. HMR_2110, EC 2.5.1.18
   17beta-estradiol-2,3-quinone + GSH => 2-hydroxy-17beta-estradiol-1-S-glutathione  (cytosol)
   Genes: Gsta13 [Gm3776] or Gsta1 or Gsta2 or Gsta3 or Gsta4 or Gstk1 or Gstm1 or Gstm2 or Gstm3 or Gstm4 or Gstm5 or Gsto1 or Gsto2 or Gstp1 or Gstt1 or Gstt2 or Gstz1 or Hpgds or Mgst1 or Mgst2 or Mgst3

57. HMR_2107, EC 2.5.1.18
   17beta-estradiol-2,3-quinone + GSH => 2-hydroxy-17beta-estradiol-4-S-glutathione  (mitochondria)
   Genes: Gsta13 [Gm3776] or Gsta1 or Gsta2 or Gsta3 or Gsta4 or Gstk1 or Gstm1 or Gstm2 or Gstm3 or Gstm4 or Gstm5 or Gsto1 or Gsto2 or Gstp1 or Gstt1 or Gstt2 or Gstz1 or Hpgds or Mgst1 or Mgst2 or Mgst3

58. HMR_2108, EC 2.5.1.18
   17beta-estradiol-2,3-quinone + GSH => 2-hydroxy-17beta-estradiol-4-S-glutathione  (endoplasmic reticulum)
   Genes: Gsta13 [Gm3776] or Gsta1 or Gsta2 or Gsta3 or Gsta4 or Gstk1 or Gstm1 or Gstm2 or Gstm3 or Gstm4 or Gstm5 or Gsto1 or Gsto2 or Gstp1 or Gstt1 or Gstt2 or Gstz1 or Hpgds or Mgst1 or Mgst2 or Mgst3

59. HMR_2109, EC 2.5.1.18
   17beta-estradiol-2,3-quinone + GSH => 2-hydroxy-17beta-estradiol-4-S-glutathione  (peroxisome)
   Genes: Gsta13 [Gm3776] or Gsta1 or Gsta2 or Gsta3 or Gsta4 or Gstk1 or Gstm1 or Gstm2 or Gstm3 or Gstm4 or Gstm5 or Gsto1 or Gsto2 or Gstp1 or Gstt1 or Gstt2 or Gstz1 or Hpgds or Mgst1 or Mgst2 or Mgst3

60. HMR_2111, EC 2.5.1.18
   17beta-estradiol-2,3-quinone + GSH => 2-hydroxy-17beta-estradiol-1-S-glutathione  (mitochondria)
   Genes: Gsta13 [Gm3776] or Gsta1 or Gsta2 or Gsta3 or Gsta4 or Gstk1 or Gstm1 or Gstm2 or Gstm3 or Gstm4 or Gstm5 or Gsto1 or Gsto2 or Gstp1 or Gstt1 or Gstt2 or Gstz1 or Hpgds or Mgst1 or Mgst2 or Mgst3

61. HMR_2112, EC 2.5.1.18
   17beta-estradiol-2,3-quinone + GSH => 2-hydroxy-17beta-estradiol-1-S-glutathione  (endoplasmic reticulum)
   Genes: Gsta13 [Gm3776] or Gsta1 or Gsta2 or Gsta3 or Gsta4 or Gstk1 or Gstm1 or Gstm2 or Gstm3 or Gstm4 or Gstm5 or Gsto1 or Gsto2 or Gstp1 or Gstt1 or Gstt2 or Gstz1 or Hpgds or Mgst1 or Mgst2 or Mgst3

62. HMR_2113, EC 2.5.1.18
   17beta-estradiol-2,3-quinone + GSH => 2-hydroxy-17beta-estradiol-1-S-glutathione  (peroxisome)
   Genes: Gsta13 [Gm3776] or Gsta1 or Gsta2 or Gsta3 or Gsta4 or Gstk1 or Gstm1 or Gstm2 or Gstm3 or Gstm4 or Gstm5 or Gsto1 or Gsto2 or Gstp1 or Gstt1 or Gstt2 or Gstz1 or Hpgds or Mgst1 or Mgst2 or Mgst3

Genes: Cyp19a1, Cyp1a1, Cyp1a2, Cyp1b1, Cyp2a4, Cyp2a5, Cyp2b10, Cyp2c29, Cyp2c50, Cyp2c55, Cyp2c65, Cyp2d22, Cyp2e1, Cyp2f2, Cyp2j6, Cyp2s1, Cyp2u1, Cyp3a41a, Cyp3a57, Cyp4b1, Cyp4f14, Cyp4f15, Cyp4f40, Cyp4x1, Hsd17b8, Hsd17b1, Hsd17b11, Hsd17b12, Hsd17b2, Hsd17b6, Hsd17b7, Sult1e1, Arsa, Sts, Comt, Tomt, Epx, Lpo, Mpo, Tpo, Gsta13, Gsta1, Gsta2, Gsta3, Gsta4, Gstk1, Gstm1, Gstm2, Gstm3, Gstm4, Gstm5, Gsto1, Gsto2, Gstp1, Gstt1, Gstt2, Gstz1, Hpgds, Mgst1, Mgst2, Mgst3